Clusters of the STRING functional association network
Organism: Citrus sinensis
Each line gives the genes, then the name.

A0A067D592, A0A067DAA0, A0A067DFJ8, A0A067EPH2, A0A067FPR9 -> Wall-associated receptor kinase, galacturonan-binding domain, and Rx, N-terminal
A0A067D256, A0A067D9Y7, A0A067DA31, A0A067DBE6, A0A067DC00, A0A067DCG0, A0A067DDZ6, A0A067DEC5, A0A067DFW8, A0A067DL31, A0A067DP16, A0A067DQQ8, A0A067DZP9, A0A067E019, A0A067E0Q5, A0A067E0X1, A0A067E1Y0, A0A067E3J9, A0A067E3U5, A0A067E4T6, A0A067E5B7, A0A067E6P1, A0A067E8X6, A0A067E991, A0A067EBZ8, A0A067ECE7, A0A067ECN8, A0A067EXF4, A0A067FAA2, A0A067FAL6, A0A067FBD8, A0A067FC64, A0A067FCV4, A0A067FDJ5, A0A067FE97, A0A067FIR8, A0A067FKB1, A0A067FQ36, A0A067FUI9, A0A067FUK7, A0A067FZB2, A0A067FZP3, A0A067G5R9, A0A067G910, A0A067GA56, A0A067GBB2, A0A067GM31, A0A067GME1, A0A067GMP1, A0A067GMQ6, A0A067GQU8, A0A067GSR2, A0A067GU07, A0A067GUT1, A0A067GXF8, A0A067HAM0, A0A067HAP0, A0A067HB86 -> Mixed, incl. Pseudouridine synthesis, and Alpha/beta knot methyltransferases
A0A067DA31, A0A067DBE6, A0A067DCG0, A0A067DEC5, A0A067DL31, A0A067DZP9, A0A067E019, A0A067E0Q5, A0A067E3J9, A0A067E3U5, A0A067E4T6, A0A067EBZ8, A0A067EXF4, A0A067FAL6, A0A067FBD8, A0A067FE97, A0A067FIR8, A0A067FKB1, A0A067FQ36, A0A067FZB2, A0A067FZP3, A0A067G5R9, A0A067G910, A0A067GA56, A0A067GBB2, A0A067GM31, A0A067GQU8, A0A067GSR2, A0A067GU07, A0A067HAP0, A0A067HB86 -> Mixed, incl. RNA pseudouridylate synthase, and Alpha/beta knot methyltransferases
A0A067D9R4, A0A067DBB7, A0A067DJ09, A0A067DJA3, A0A067DLP8, A0A067DUY3, A0A067GFJ0, A0A067GNE3 -> Mixed, incl. Negative regulation of unidimensional cell growth, and Glutathione S-transferase, C-terminal domain
A0A067DA40, A0A067DHW9, A0A067DP56, A0A067DRW8, A0A067DUQ0, A0A067DWR6, A0A067E3E7, A0A067EPD8, A0A067F5G0, A0A067F8U6, A0A067FCF5, A0A067FER3, LEA5, A0A067G1I5, DHN, A0A067HG84 -> Mostly uncharacterized, incl. Phosphatidylserine binding, and Protein BREVIS RADIX-like
A0A067DA40, A0A067E3E7, A0A067EPD8, A0A067F8U6, A0A067G1I5 -> Mixed, incl. Protein JASON, and Hydrophobic seed protein domain
A0A067DHW9, A0A067DP56, A0A067DRW8, A0A067F5G0, LEA5, DHN -> Mixed, incl. Phosphatidylserine binding, and Late embryogenesis abundant protein
A0A067DBE6, A0A067DCG0, A0A067DZP9, A0A067E019, A0A067E0Q5, A0A067E3J9, A0A067E3U5, A0A067E4T6, A0A067EXF4, A0A067FAL6, A0A067FBD8, A0A067FE97, A0A067FIR8, A0A067FZB2, A0A067G5R9, A0A067GA56, A0A067GM31, A0A067GQU8, A0A067GSR2, A0A067GU07, A0A067HAP0, A0A067HB86 -> Mixed, incl. RNA pseudouridylate synthase, and GTP-binding protein, ribosome biogenesis, YsxC
A0A067DFH7, A0A067F591, A0A067F5B4, A0A067FPV7, A0A067FUF5 -> Mixed, incl. Dehydrin, conserved site, and FBD
A0A067CYR0, A0A067D0H5, A0A067D690, A0A067D740, A0A067DBD7, A0A067DG04, A0A067DLE1, A0A067DWC1, A0A067E448, A0A067EAR4, A0A067EKM9, A0A067ELV6, A0A067EW75, A0A067F9I4, A0A067FRP1, A0A067G3R3, A0A067G794, A0A067H1M9 -> Mostly uncharacterized, incl. Salicylic acid biosynthetic process, and mTERF
A0A067CYR0, A0A067D0H5, A0A067D690, A0A067D740, A0A067DWC1, A0A067E448, A0A067EAR4, A0A067EKM9, A0A067ELV6, A0A067F9I4, A0A067FRP1, A0A067G794 -> Mostly uncharacterized, incl. mTERF, and Salicylic acid biosynthetic process
A0A067D0H5, A0A067D690, A0A067EAR4, A0A067ELV6, A0A067F9I4, A0A067FRP1, A0A067G794 -> Mixed, incl. mTERF, and Chloroplast accumulation movement
A0A067DBD7, A0A067DG04, A0A067DLE1, A0A067EW75, A0A067G3R3, A0A067H1M9 -> Mixed, incl. BZR family, and Salicylic acid biosynthetic process
A0A067DKT1, A0A067DQ11, A0A067DRY4, A0A067EEK8, A0A067F357, A0A067F6I2, A0A067F9Q9, A0A067F9X8, A0A067FEI0, A0A067FFC5, A0A067FMZ5, A0A067G4F2, A0A067GLT5 -> Mostly uncharacterized, incl. Style development, and Uncharacterized protein At4g38062-like
A0A067DKT1, A0A067F357, A0A067F6I2, A0A067F9X8, A0A067GLT5 -> Mixed, incl. Uncharacterized protein At4g38062-like, and Protein of unknown function (DUF630)
A0A067DBE6, A0A067E0Q5, A0A067E3J9, A0A067E3U5, A0A067E4T6, A0A067EXF4, A0A067FAL6, A0A067FBD8, A0A067FIR8, A0A067FZB2, A0A067G5R9, A0A067GA56, A0A067GM31, A0A067GQU8, A0A067GU07 -> Mixed, incl. GTP-binding protein, ribosome biogenesis, YsxC, and Alpha/beta knot methyltransferases
A0A067DRY4, A0A067EEK8, A0A067FEI0, A0A067FFC5, A0A067G4F2 -> Mixed, incl. Style development, and Egg cell-secreted protein 1.1-1.5
A0A067D0C3, A0A067D2N0, A0A067DEP3, A0A067DSF0, A0A067E105, A0A067E3D4, A0A067FNU1, A0A067G996, A0A067GFZ4, A0A067H3L3, A0A067H697 -> Mostly uncharacterized, incl. WIYLD domain, and YABBY protein
A0A067DSF0, A0A067E105, A0A067FNU1, A0A067G996, A0A067GFZ4, A0A067H697 -> Mixed, incl. WIYLD domain, and Domain of unknown function (DUF4408)
A0A067DBE6, A0A067E3J9, A0A067E3U5, A0A067E4T6, A0A067FAL6, A0A067FBD8, A0A067FIR8, A0A067GM31, A0A067GQU8, A0A067GU07 -> Mixed, incl. GTP-binding protein, ribosome biogenesis, YsxC, and Alpha/beta knot methyltransferases
A0A067DDG7, A0A067E095, A0A067EFI1, A0A067EY83, A0A067FDE3, A0A067FHC7, A0A067FS78 -> Mixed, incl. Pollen allergen Ole e 1 family, and Heavy metal-associated isoprenylated plant protein 1/3/5/6
A0A067DBW6, A0A067DFS2, A0A067DYV0, A0A067E144, A0A067EI58, A0A067EJ53, A0A067FBR3, A0A067FDX0, A0A067G7D0, A0A067GE96, A0A067GMA4, A0A067HDV5 -> Mixed, incl. Heavy metal binding protein HIPP-like, and BZR family
A0A067DBW6, A0A067EJ53, A0A067FDX0, A0A067GE96, A0A067GMA4, A0A067HDV5 -> Mixed, incl. BZR family, and Response to desiccation
A0A067DBE6, A0A067E3U5, A0A067E4T6, A0A067FAL6, A0A067GM31 -> Mixed, incl. GTP-binding protein, ribosome biogenesis, YsxC, and SpoU rRNA Methylase family
A0A067DCT6, A0A067DGW2, A0A067DRQ4, A0A067DUB6, A0A067E747, A0A067EB60, A0A067ECL8, A0A067EZQ3, A0A067F146, A0A067FNC4, A0A067GIP6, A0A067GJB1 -> Mixed, incl. AAA domain, and Domain in FBox and BRCT domain containing plant proteins
A0A067DCT6, A0A067DUB6, A0A067EZQ3, A0A067F146, A0A067GIP6 -> Mixed, incl. Protein NDR1-like, and Legume lectin domain
A0A067CZ95, A0A067CZE6, A0A067D1S2, A0A067D964, A0A067D9T0, A0A067DC01, A0A067DC26, A0A067DDY5, A0A067DQ69, A0A067DR16, A0A067DZR0, A0A067E5W9, A0A067EDB9, A0A067EJ59, A0A067EK02, A0A067ELM4, A0A067ESW7, A0A067EUJ1, A0A067EVZ6, A0A067EYP3, A0A067F498, A0A067F4N6, A0A067F6J2, A0A067F7Q1, A0A067F8G6, A0A067FB90, A0A067FCJ2, A0A067FD99, A0A067FDV4, A0A067FJC9, A0A067FK14, A0A067FNA7, A0A067FXU1, A0A067G4Z1, A0A067GHJ7, A0A067GJT4, A0A067GRT8, A0A067GU33, A0A067H089, A0A067H1Y3, A0A067H3Q6 -> Mostly uncharacterized, incl. Fasciclin-like arabinogalactan protein, and AIR12, DOMON domain
A0A067CZ95, A0A067CZE6, A0A067D1S2, A0A067D964, A0A067DC01, A0A067DC26, A0A067DDY5, A0A067DR16, A0A067DZR0, A0A067E5W9, A0A067EDB9, A0A067EJ59, A0A067EK02, A0A067EUJ1, A0A067EVZ6, A0A067EYP3, A0A067F4N6, A0A067F6J2, A0A067F7Q1, A0A067F8G6, A0A067FB90, A0A067FCJ2, A0A067FJC9, A0A067FK14, A0A067FNA7, A0A067FXU1, A0A067G4Z1, A0A067GRT8, A0A067GU33, A0A067H089, A0A067H3Q6 -> Mostly uncharacterized, incl. AIR12, DOMON domain, and Protein of unknown function (DUF632)
A0A067CZ95, A0A067D1S2, A0A067D964, A0A067DC26, A0A067DDY5, A0A067DR16, A0A067DZR0, A0A067E5W9, A0A067EDB9, A0A067EJ59, A0A067EK02, A0A067EUJ1, A0A067EVZ6, A0A067EYP3, A0A067F4N6, A0A067F6J2, A0A067FJC9, A0A067FK14, A0A067FNA7, A0A067FXU1, A0A067GRT8, A0A067GU33, A0A067H089 -> Mostly uncharacterized, incl. AIR12, DOMON domain, and Protein of unknown function (DUF632)
A0A067CZ95, A0A067D1S2, A0A067D964, A0A067DDY5, A0A067DR16, A0A067E5W9, A0A067EDB9, A0A067EJ59, A0A067EK02, A0A067EVZ6, A0A067F6J2, A0A067FJC9, A0A067FK14, A0A067FNA7, A0A067FXU1, A0A067GRT8, A0A067GU33, A0A067H089 -> Mostly uncharacterized, incl. Protein of unknown function (DUF632), and Regulation of respiratory gaseous exchange
A0A067CZ95, A0A067D1S2, A0A067D964, A0A067EDB9, A0A067EJ59, A0A067EK02, A0A067EVZ6, A0A067FJC9, A0A067FK14, A0A067GU33, A0A067H089 -> Mixed, incl. Protein of unknown function (DUF632), and Regulation of respiratory gaseous exchange
A0A067CZ95, A0A067D964, A0A067EDB9, A0A067EJ59, A0A067EK02, A0A067EVZ6 -> Mixed, incl. Protein of unknown function (DUF632), and Synthesis of Lipoxins (LX)
A0A067DC26, A0A067DZR0, A0A067EUJ1, A0A067EYP3, A0A067F4N6 -> Mixed, incl. P21-Rho-binding domain, and Nuclease-related domain
A0A067CZE6, A0A067DC01, A0A067F8G6, A0A067FCJ2, A0A067G4Z1, A0A067H3Q6 -> Mixed, incl. The MEINOX region is comprised of two domains, KNOX1 and KNOX2. KNOX1 plays a role in suppressing target gene expression. KNOX2, essential for function, is thought to be necessary for homo-dimerisation PUBMED:11549765., and K-box region
A0A067D9T0, A0A067DQ69, A0A067ELM4, A0A067ESW7, A0A067FD99, A0A067FDV4 -> Mixed, incl. Cell junction assembly, and Pentatricopeptide repeat-containing protein THA8L-like
A0A067D9I5, A0A067DH64, A0A067DZR2, A0A067DZR5, A0A067E4D8, A0A067E576, A0A067E591, A0A067E6P6, A0A067EH34, A0A067EIS3, A0A067EKM1, A0A067EQA5, A0A067ES66, A0A067EX03, A0A067EZ11, A0A067F0X1, A0A067F9K2, A0A067F9R7, A0A067FB96, A0A067FBW5, A0A067FR40, A0A067FS04, A0A067FWV7, A0A067FX86, A0A067FXV7, A0A067G164, A0A067G2Z8, A0A067G6Z6, A0A067G9V8, A0A067GFB5, A0A067GLW9, A0A067GQF8, A0A067GSW8, A0A067GTX3, A0A067GZZ2 -> Mostly uncharacterized, incl. Meiosis II, and Positive regulation of phosphate metabolic process
A0A067D9I5, A0A067DH64, A0A067DZR2, A0A067DZR5, A0A067E4D8, A0A067E591, A0A067E6P6, A0A067EH34, A0A067EIS3, A0A067EQA5, A0A067ES66, A0A067EX03, A0A067EZ11, A0A067F0X1, A0A067F9K2, A0A067FB96, A0A067FBW5, A0A067FR40, A0A067FS04, A0A067FX86, A0A067FXV7, A0A067G164, A0A067G2Z8, A0A067G9V8, A0A067GFB5, A0A067GLW9, A0A067GQF8, A0A067GSW8, A0A067GTX3 -> Mostly uncharacterized, incl. Protein JASON, and Positive regulation of phosphate metabolic process
A0A067DZR2, A0A067DZR5, A0A067E4D8, A0A067E591, A0A067EX03, A0A067EZ11, A0A067F9K2, A0A067FB96, A0A067FBW5, A0A067FR40, A0A067FX86, A0A067FXV7, A0A067G164, A0A067G9V8, A0A067GLW9, A0A067GQF8 -> Mostly uncharacterized, incl. Rho termination factor, N-terminal, and Regulation of defense response to virus by host
A0A067E591, A0A067EX03, A0A067FB96, A0A067FBW5, A0A067FXV7 -> Mixed, incl. Rho termination factor, N-terminal, and Protein BPS1, chloroplastic
A0A067DZR5, A0A067EZ11, A0A067F9K2, A0A067FR40, A0A067G164, A0A067GQF8 -> Mixed, incl. Regulation of defense response to virus by host, and Protein JASON
